Organism: Lentibacillus cibarius. Proteins placed by automatic annotation (unreviewed entries).

Other members. Genes: FH966_15355 (A0A549YM66)

Pathway: acetoin degradation (ketone degradation) in Lentibacillus cibarius.
